Organism: Borreliella valaisiana VS116. Proteins placed by automatic annotation (unreviewed entries).

Sub-pathway: L-seryl-tRNA(Sec) from L-serine and tRNA(Sec)
Step 1 of 1: serine--tRNA ligase (EC 6.1.1.11). Genes: serS (BVAVS116_0225, D6RX70)
  tRNA(Ser) + L-serine + ATP = L-seryl-tRNA(Ser) + AMP + diphosphate + H(+) [RHEA:12292]
  tRNA(Sec) + L-serine + ATP = L-seryl-tRNA(Sec) + AMP + diphosphate + H(+) [RHEA:42580]

Pathway: selenocysteinyl-tRNA(Sec) biosynthesis (aminoacyl-trna biosynthesis) in Borreliella valaisiana VS116.
